Organism: Homo sapiens
Evidence: text mining, prediction, high-throughput screens or automatic expansion of pathway diagrams; not curated as such by hand

Text-mined or predicted regulation:
Transcription factors without a cited paper, each regulates transcription of [this gene product]: CCNT2, E2F6, EP300, GATA1, GATA2, HDAC2, HMGN3, MAFK, MAX, MYC, REST, TAL1, ZBTB7A, ZNF263 [ENCODE-distal]; CEBPA, CTCF, E2F1, E2F4, ETS1, HNF4A, TFAP2C [PAZAR, DoRothEA confidence D]

Target: HYAL1
Identifier: Q12794
Protein name: Hyaluronidase-1